Pyrimidine biosynthesis in Zophobihabitans entericus IPMB12

Genome GCF_011745665.1 (Gammaproteobacteria); 8 of 10 orthologous groups present.

- PyrC, Dihydroorotase (COG0418; EC 3.5.2.3): IPMB12_RS09135 (WP_166917023.1, 347 aa)
  (S)-dihydroorotate + H2O = N-carbamoyl-L-aspartate + H(+)
- PyrD, Dihydroorotate dehydrogenase (COG0167; EC 1.3.5.2): IPMB12_RS05515 (WP_166915724.1, 312 aa), IPMB12_RS10475 (WP_166917369.1, 351 aa)
  (S)-dihydroorotate + a quinone = orotate + a quinol
- PyrE, Orotate phosphoribosyltransferase (COG0461; EC 2.4.2.10): IPMB12_RS06230 (WP_166916011.1, 216 aa)
  orotidine 5'-phosphate + diphosphate = orotate + 5-phospho-alpha-D-ribose 1-diphosphate
- PyrF, Orotidine-5'-phosphate decarboxylase (COG0284; EC 4.1.1.23): IPMB12_RS03990 (WP_166915178.1, 230 aa)
  orotidine 5'-phosphate + H(+) = UMP + CO2
- Adk, Adenylate kinase (COG0563; EC 2.7.4.3): IPMB12_RS03075 (WP_166914844.1, 214 aa)
  AMP + ATP = 2 ADP
- PyrH, Uridylate kinase (COG0528; EC 2.7.4.22): IPMB12_RS01520 (WP_166914263.1, 246 aa)
  UMP + ATP = UDP + ADP
- Ndk, Nucleoside diphosphate kinase (COG0105; EC 2.7.4.6): IPMB12_RS05310 (WP_166915647.1, 141 aa)
  (1) a ribonucleoside 5'-diphosphate + ATP = a ribonucleoside 5'-triphosphate + ADP. (2) a 2'-deoxyribonucleoside 5'-diphosphate + ATP = a 2'-deoxyribonucleoside 5'-triphosphate + ADP
- PyrG, CTP synthase (UTP-ammonia lyase) (COG0504; EC 6.3.4.2): IPMB12_RS07725 (WP_166916538.1, 544 aa)
  UTP + L-glutamine + ATP + H2O = CTP + L-glutamate + ADP + phosphate + 2 H(+)
Not found in this genome: PyrB (COG0540), AllB (COG0044)
